# KEGG_AP-2_COMPLEX_SUBUNIT_MU-1

Organism: Populus trichocarpa
Source: PlantGSEA

AP-2 complex subunit mu-1

Genes (2):
- Potri.003G090800
- Potri.001G143800
